Guanine degradation in Ascobolus immersus RN42

Class: Purine metabolism. Proteins placed by automatic annotation (unreviewed entries).

Sub-pathway: xanthine from guanine
Step 1 of 1: guanine deaminase (EC 3.5.4.3). Genes: BJ508DRAFT_318008 (A0A3N4IBB2)
  guanine + H2O + H(+) = xanthine + NH4(+) [RHEA:14665]
